Malonyl-CoA biosynthesis in Sulfurisoma sediminicola

Class: Lipid metabolism. Proteins placed by automatic annotation (unreviewed entries).

Sub-pathway: malonyl-CoA from acetyl-CoA
Step 1 of 1: biotin carboxylase (EC 6.3.4.14). Genes: DFR35_0534 (A0A497XKR5)
  N(6)-biotinyl-L-lysyl-[protein] + hydrogencarbonate + ATP = N(6)-carboxybiotinyl-L-lysyl-[protein] + ADP + phosphate + H(+) [RHEA:13501]
Step 1 of 1: acetyl-CoA carboxytransferase (EC 2.1.3.15). Genes: accD (DFR35_2596, A0A497X993), accA (DFR35_2711, A0A497X9J5)
  N(6)-carboxybiotinyl-L-lysyl-[protein] + acetyl-CoA = N(6)-biotinyl-L-lysyl-[protein] + malonyl-CoA [RHEA:54728]

Not placed at a step:
Member: propionyl-CoA carboxylase (EC 6.4.1.3). Genes: DFR35_0914 (A0A497XKF1)
  propanoyl-CoA + hydrogencarbonate + ATP = (S)-methylmalonyl-CoA + ADP + phosphate + H(+) [RHEA:23720]
